Organism: Schrenkiella parvula
Source: MapMan bin assignment (PLAZA 5.0)

Genes assigned to this bin (3):
- Sp4g25080
- Sp1g25730
- Sp6g01600

MapMan bin: Solute transport > channels > CorA family > metal cation transporter (CorA)
Identifier: 24.3.3.2
Parent bin: Solute transport > channels > CorA family
